Lipoprotein biosynthesis (diacylglyceryl transfer) in Xenorhabdus poinarii G6

Class: Protein modification. Proteins placed by automatic annotation (unreviewed entries).

Member: phosphatidylglycerol--prolipoprotein diacylglyceryl transferase (EC 2.5.1.145). Genes: lgt (XPG1_3244, A0A068R9M9)
  L-cysteinyl-[prolipoprotein] + a 1,2-diacyl-sn-glycero-3-phospho-(1'-sn-glycerol) = an S-1,2-diacyl-sn-glyceryl-L-cysteinyl-[prolipoprotein] + sn-glycerol 1-phosphate + H(+) [RHEA:56712]
